MapMan bin: Cell cycle organisation > mitosis and meiosis > meiotic recombination > meiotic crossover > RTR Holliday junction dissolution complex > non-catalytic accessory component RMI2
Species: Petunia axillaris
Database: MapMan bin assignment (PLAZA 5.0)
Identifier: 13.3.5.5.3.4
Parent bin: Cell cycle organisation > mitosis and meiosis > meiotic recombination > meiotic crossover > RTR Holliday junction dissolution complex

Genes assigned to this bin (1):
- Peaxi162Scf00150g00710
